Organism: Arabidopsis thaliana
Source: PlantRegMap
Method: promoter scan with the factor's binding motif, no further support

Genes with the motif in their promoter (141):
AAT1, ADF11, AFR, AHP2, APE2, ASN2, AT1G05170, AT1G11765, AT1G14260, AT1G19025, AT1G20070, AT1G23650, AT1G24290, AT1G28695, AT1G34050, AT1G34070, AT1G35617, AT1G48740, AT1G52270, AT1G53080, AT1G61280, AT1G67580, AT1G69630, AT1G73602, AT1G73630,
AT2G03300, AT2G05294, AT2G10440, AT2G18190, AT2G20100, AT2G24205, AT2G27320, AT2G31005, AT2G38630, AT2G42110, AT2G43090, AT2G43110, AT2G43610, AT2G46600, AT3G03620, AT3G03776, AT3G14910, AT3G16660, AT3G17100, AT3G22150, AT3G22530, AT3G26855, AT3G29410, AT3G31051, AT3G44785,
AT3G44790, AT3G48420, AT3G48425, AT3G50140, AT3G52210, AT3G52630, AT3G53220, AT3G54390, AT3G62470, AT4G02530, AT4G04580, AT4G08028, AT4G14050, AT4G14930, AT4G18380, AT4G22120, AT4G24090, AT4G27740, AT4G30240, AT4G38370, AT4G39610, AT4G39615, AT4G39720, AT5G03550, AT5G03590,
AT5G06700, AT5G09700, AT5G15790, AT5G17700, AT5G19730, AT5G24130, AT5G27395, AT5G37150, AT5G39030, AT5G42860, AT5G43745, AT5G44570, AT5G50550, AT5G50650, AT5G50900, AT5G52030, AT5G53110, AT5G55560, AT5G55640, AT5G59140, AT5G59770, AT5G60670, AT5G62820, AT5G65880, ATG8F,
ATRPAC42, CLE1, COL5, COPT3, CPC, CRA1, CRU2, EDA21, ELIP2, EMB2453, EXO70H1, FAF1, FOLK, GGT1, GPAT5, GSTU24, HP6, KASI, KIN11, LCR86, LecRK-I.9, MED32, MS2, MSH6, NAC058,
NRPE5, NRPE7, PAP3, PERK1, PFK7, PTAC3, PTR3, RAC10, RUS6, SCRL2, SRS4, SZF1, TCP24, TDT, TPPB, XGD1

Regulon: HB32 targets
Transcription factor gene: AT1G14687
Family: ZF-HD
Product: homeobox protein 32
